D-alanine biosynthesis in Niallia alba

Class: Amino-acid biosynthesis. Proteins placed by automatic annotation (unreviewed entries).

Sub-pathway: D-alanine from L-alanine
Step 1 of 1: alanine racemase (EC 5.1.1.1). Genes: HHU08_02495 (A0A7Y0K523)
  L-alanine = D-alanine [RHEA:20249]
